RNA polymerase - Methanofollis aquaemaris
KEGG pathway maqe03020
Organism: Methanofollis aquaemaris (Prokaryotes > Archaea > Methanobacteriota > Methanofollis)
Derived from the reference map by orthology, which does not show that the pathway is active here.
Class: Genetic Information Processing > Transcription

## Genes
- rpoB (RJ40_04765): DNA-directed RNA polymerase subunit [K03044; EC 2.7.7.6]
- RJ40_04760: DNA-directed RNA polymerase subunit B'' [K03045; EC 2.7.7.6]
- RJ40_04770: DNA-directed RNA polymerase subunit A' [K03041; EC 2.7.7.6]
- rpoA2 (RJ40_04775): DNA-directed RNA polymerase subunit A'' [K03042; EC 2.7.7.6]
- RJ40_09615: DNA-directed RNA polymerase subunit [K03047; EC 2.7.7.6]
- [EC:2.7.7.6]
- RJ40_08135: DNA-directed RNA polymerase subunit L [K03056; EC 2.7.7.6]
- RJ40_07095: DNA-directed RNA polymerase [K03049; EC 2.7.7.6]
- RJ40_04095: RNA polymerase Rpb4 family protein [K03051; EC 2.7.7.6]
- RJ40_04755: DNA-directed RNA polymerase subunit H [K03053; EC 2.7.7.6]
- RJ40_09585: DNA-directed RNA polymerase subunit K [K03055; EC 2.7.7.6]
- RJ40_09595: DNA-directed RNA polymerase subunit N [K03058; EC 2.7.7.6]
- RJ40_10185: DNA-directed RNA polymerase subunit P [K03059; EC 2.7.7.6]
